Pyrimidine salvage in Halioglobus maricola IMCC14385

Genome GCF_009388985.1 (Gammaproteobacteria); 3 of 11 orthologous groups present.

- SsnA, Cytosine deaminase (COG0402; EC 3.5.4.1): EY643_RS00730 (WP_152660399.1, 466 aa), EY643_RS06500 (WP_152661431.1, 444 aa)
  cytosine + H2O + H(+) = uracil + NH4(+)
- NrdB, Ribonucleotide reductase beta subunit (COG0208; EC 1.17.4.1): EY643_RS15500 (WP_153240084.1, 426 aa), EY643_RS15590 (WP_153240098.1, 395 aa)
  a 2'-deoxyribonucleoside 5'-diphosphate + [thioredoxin]-disulfide + H2O = a ribonucleoside 5'-diphosphate + [thioredoxin]-dithiol
- NrdA, Ribonucleotide reductase alpha subunit (COG0209; EC 1.17.4.1): EY643_RS15495 (WP_153240083.1, 957 aa), EY643_RS17155 (WP_153240388.1, 716 aa)
  a 2'-deoxyribonucleoside 5'-diphosphate + [thioredoxin]-disulfide + H2O = a ribonucleoside 5'-diphosphate + [thioredoxin]-dithiol
Not found in this genome: Cdd (COG0295), Upp (COG0035), PyrR (COG2065), Udk (COG0572), DeoA (COG0213), Tdk (COG1435), Udp (COG2820), URH1 (COG1957)
